Dimethylallyl diphosphate biosynthesis in Pontibacter flavimaris

Class: Isoprenoid biosynthesis. Proteins placed by automatic annotation (unreviewed entries).

Sub-pathway: dimethylallyl diphosphate from (2E)-4-hydroxy-3-methylbutenyl diphosphate
Step 1 of 1: 4-hydroxy-3-methylbut-2-enyl diphosphate reductase (EC 1.17.7.4). Genes: ispH (A3841_08230, A0A1Q5PIH3)
  isopentenyl diphosphate + 2 oxidized [2Fe-2S]-[ferredoxin] + H2O = (2E)-4-hydroxy-3-methylbut-2-enyl diphosphate + 2 reduced [2Fe-2S]-[ferredoxin] + 2 H(+) [RHEA:24488]
  dimethylallyl diphosphate + 2 oxidized [2Fe-2S]-[ferredoxin] + H2O = (2E)-4-hydroxy-3-methylbut-2-enyl diphosphate + 2 reduced [2Fe-2S]-[ferredoxin] + 2 H(+) [RHEA:24825]
Step 1 of 1: 4-hydroxy-3-methylbut-2-enyl diphosphate reductase (EC 1.17.7.4). Genes: ispH (A3841_17790, A0A1Q5PDD8)
  dimethylallyl diphosphate + 2 oxidized [2Fe-2S]-[ferredoxin] + H2O = (2E)-4-hydroxy-3-methylbut-2-enyl diphosphate + 2 reduced [2Fe-2S]-[ferredoxin] + 2 H(+) [RHEA:24825]
  isopentenyl diphosphate + 2 oxidized [2Fe-2S]-[ferredoxin] + H2O = (2E)-4-hydroxy-3-methylbut-2-enyl diphosphate + 2 reduced [2Fe-2S]-[ferredoxin] + 2 H(+) [RHEA:24488]
